One subsystem of Gut microbiome atlas model msp_1044, a genome-scale metabolic model of unclassified Fusobacterium (metagenomic species pangenome msp_1044): 11 reactions.
The model file names no subsystems; reactions are grouped by the subsystem or pathway that their identifiers have in BiGG, VMH, KEGG or MetaCyc, so a group may be only a fragment of its pathway.

1. L-Arogenate hydro-lyase (decarboxylating), EC 4.2.1.51, 4.2.1.91
   H+ + Pretyrosine => H2O + CO2 + L-Phenylalanine  (cytosol)

2. L-Aspartate:2-oxoglutarate aminotransferase, EC 2.6.1.57, 2.6.1.78
   Oxaloacetate + Pretyrosine <=> L-Aspartate + Prephenate  (cytosol)

3. Prephenate hydro-lyase (decarboxylating), EC 4.2.1.51, 4.2.1.91
   H+ + Prephenate => H2O + CO2 + Phenylpyruvate  (cytosol)

4. Phosphoenolpyruvate:D-erythrose-4-phosphate, EC 2.5.1.54, 4.1.2.15
   H2O + Phosphoenolpyruvate + D-Erythrose4-phosphate => Phosphate + H+ + DAHP  (cytosol)

5. 2-Dehydro-3-deoxy-D-arabino-heptonate 7-phosphate phosphate-lyase, EC 4.2.3.4, 4.6.1.3
   DAHP => Phosphate + H+ + 5-Dehydroquinate  (cytosol)

6. 3-Dehydroquinate hydro-lyase, EC 4.2.1.10
   5-Dehydroquinate => H2O + 3-Dehydroshikimate  (cytosol)

7. Shikimate:NADP+ 5-oxidoreductase, EC 1.1.1.25, 1.1.1.282
   NADP + Shikimate <=> NADPH + H+ + 3-Dehydroshikimate  (cytosol)

8. ATP:shikimate 3-phosphotransferase, EC 2.7.1.71
   ATP + Shikimate => ADP + 3-phosphoshikimate  (cytosol)

9. Phosphoenolpyruvate:3-phosphoshikimate, EC 2.5.1.19
   Phosphoenolpyruvate + 3-phosphoshikimate <=> Phosphate + H+ + 5-O--1-Carboxyvinyl-3-phosphoshikimate  (cytosol)

10. 5-O-(1-Carboxyvinyl)-3-phosphoshikimate phosphate-lyase, EC 4.2.3.5
   5-O--1-Carboxyvinyl-3-phosphoshikimate => Phosphate + H+ + Chorismate  (cytosol)

11. Chorismate pyruvatemutase, EC 5.4.99.5
   Chorismate => Prephenate  (cytosol)

Subsystem: Phenylalanine, tyrosine and tryptophan biosynthesis